A KEGG organism pathway
Organism: Zunongwangia profunda (Prokaryotes > Bacteria > Bacteroidota > Zunongwangia)
Derived from the reference map by orthology, which does not show that the pathway is active here.

## Reaction sequence 1 (genes listed for only part of it)
(1) GTP => 2,5-Diamino-6-(5-phospho-D-ribosylamino)pyrimidin-4(3H)-one. GTP + 4 H2O <=> Formate + 2,5-Diamino-6-(5-phospho-D-ribosylamino)pyrimidin-4(3H)-one + 2 Orthophosphate (R00425, EC 3.5.4.25). Catalysed by 3,4-dihydroxy 2-butanone 4-phosphate synthase / GTP cyclohydrolase II: ZPR_2864.
(2) 2,5-Diamino-6-(5-phospho-D-ribosylamino)pyrimidin-4(3H)-one => 5-Amino-6-(5'-phosphoribosylamino)uracil. 2,5-Diamino-6-(5-phospho-D-ribosylamino)pyrimidin-4(3H)-one + H2O <=> 5-Amino-6-(5'-phosphoribosylamino)uracil + Ammonia (R03459, EC 3.5.4.26). Catalysed by diaminohydroxyphosphoribosylaminopyrimidine deaminase / 5-amino-6-(5-phosphoribosylamino)uracil reductase: ZPR_3586.
(3) 5-Amino-6-(5'-phosphoribosylamino)uracil => 5-Amino-6-(5'-phospho-D-ribitylamino)uracil. 5-Amino-6-(5'-phospho-D-ribitylamino)uracil + NADP+ <=> 5-Amino-6-(5'-phosphoribosylamino)uracil + NADPH + H+ (R03458, EC 1.1.1.193). Catalysed by diaminohydroxyphosphoribosylaminopyrimidine deaminase / 5-amino-6-(5-phosphoribosylamino)uracil reductase: ZPR_3586.
(4) 5-Amino-6-(5'-phospho-D-ribitylamino)uracil => 5-Amino-6-(1-D-ribitylamino)uracil. Reaction R07280. No gene is listed for this step.
(5) New starting compound: D-Ribulose 5-phosphate => L-3,4-Dihydroxybutan-2-one 4-phosphate. D-Ribulose 5-phosphate <=> L-3,4-Dihydroxybutan-2-one 4-phosphate + Formate (R07281, EC 4.1.99.12). Catalysed by 3,4-dihydroxy 2-butanone 4-phosphate synthase / GTP cyclohydrolase II: ZPR_2864.
(6) 5-Amino-6-(1-D-ribitylamino)uracil + L-3,4-Dihydroxybutan-2-one 4-phosphate => 6,7-Dimethyl-8-(D-ribityl)lumazine. 5-Amino-6-(1-D-ribitylamino)uracil + L-3,4-Dihydroxybutan-2-one 4-phosphate <=> 6,7-Dimethyl-8-(D-ribityl)lumazine + 2 H2O + Orthophosphate (R04457, EC 2.5.1.78). Catalysed by 6,7-dimethyl-8-ribityllumazine synthase: ZPR_1456.
(7) 6,7-Dimethyl-8-(D-ribityl)lumazine => Riboflavin. 2 6,7-Dimethyl-8-(D-ribityl)lumazine <=> Riboflavin + 5-Amino-6-(1-D-ribitylamino)uracil (R00066, EC 2.5.1.9). Catalysed by riboflavin synthase: ZPR_4626.
(8) Riboflavin => FMN. ATP + Riboflavin <=> ADP + FMN (R00549, EC 2.7.1.26). Catalysed by riboflavin kinase / FMN adenylyltransferase: ZPR_0451.
(9) FMN => FAD. ATP + FMN <=> Diphosphate + FAD (R00161, EC 2.7.7.2). Catalysed by riboflavin kinase / FMN adenylyltransferase: ZPR_0451.

## Further reactions
Prenol => Dimethylallyl phosphate. Prenol + ATP <=> Dimethylallyl phosphate + ADP (R12897, EC 2.7.1.-). Catalysed by hydroxyethylthiazole kinase: ZPR_1976.

Name of this pathway: Riboflavin metabolism - Zunongwangia profunda
KEGG pathway zpr00740
Class: Metabolism > Metabolism of cofactors and vitamins
